Organism: Homo sapiens

Components:
NOBOX (Homeobox protein NOBOX, UniProt O60393)
CCNJ (Cyclin-J, UniProt Q5T5M9)

hu.MAP: huMAP3_00254.1
Evidence: machine learning method evidence used in automatic assertion (ECO:0008004)

Complex: Predicted complex CCNJ-NOBOX
Complex Portal accession: CPX-11368